acetate conversion to acetyl-CoA

Organism: Nelumbo nucifera
Source: SacredlotusCyc enzyme list, placed on PMN pathways by enzyme name (computationally predicted pathway/genome database)

Identifier: PWY0-1313
Synonyms: acetic acid conversion to acetyl-CoA
Pathway class: Carboxylic Acid Degradation
Evidence in the reference record: experimental

Summary (from the reference record of this pathway):
This pathway is widely spread, and is found in archaea, bacteria and eukarya.

When halophilic archaebacteria grow on glucose they form acetate which is excreted into the medium. This conversion is catalyzed by the enzyme acetate-CoA ligase (ADP-forming) (see acetate formation from acetyl-CoA II). In stationary phase the cells consume the excreted acetate, in a pathway that involves its conversion back to acetyl-CoA. This reverse reaction is not catalyzed by acetate-CoA ligase (ADP-forming), but by acetyl-CoA synthetase (AMP-forming) [PMID 11409546].

In yeasts, respiratory dissimilation of pyruvate is initiated by its conversion into acetyl-CoA, which occurs either a direct reaction catalyzed by the mitochondrial pyruvate dehydrogenase complex, or via an indirect route, involving pyruvate decarboxylase, acetaldehyde dehydrogenase and acetyl-coenzyme A synthetase [PMID 13522696, 8012582].

Acetate plays multiple roles in the metabolism of Escherichia coli K-12. In the absence of other substrates acetate can serve as a total source of carbon and energy. The acs pathway (named after the acs gene, which encodes acetyl-CoA synthetase (AMP-forming) in this organism) is an inducible pathway that plays a major role in the aerobic utilization of acetate. Mutant strains blocked in the acs pathway grow poorly on acetate. Mutants blocked in both pathways are unable to grow on acetate. Because it is a high-affinity system, the acs pathway is the major scavenger of acetate when extracellular concentrations of it are low. It also enables Escherichia coli to utilize propanoate. Reviewed in Clark, D.P. and John E. Cronan. EcoSal module 3.4.4 [ECOSAL].

Reaction steps:
1. coenzyme A + acetate + ATP <=> acetyl-CoA + diphosphate + AMP (EC 6.2.1.1; ACETATE--COA-LIGASE-RXN)
   enzyme: acetyl-CoA synthetase (AMP-forming), encoded by LOC104598812, LOC104592674, LOC104592676, LOC104611109, LOC104600464, LOC104600749, LOC104605106, LOC104591930

Genes (8): LOC104598812, LOC104592674, LOC104592676, LOC104611109, LOC104600464, LOC104600749, LOC104605106, LOC104591930
